Non-phosphorylated Entner-Doudoroff pathway in Microcella alkaliphila JAM-AC0309

Genome GCF_002355395.1 (Actinomycetota); 7 of 11 orthologous groups present.

- Gdh, Glucose 1-dehydrogenase (COG1063; EC 1.1.1.47): CPY97_RS00475 (WP_197702235.1, 364 aa), CPY97_RS00560 (WP_096419915.1, 350 aa), CPY97_RS12075 (WP_173826890.1, 340 aa), CPY97_RS12520 (WP_096423118.1, 347 aa)
  (1) D-glucose + NADP(+) = D-glucono-1,5-lactone + NADPH + H(+). (2) D-glucose + NAD(+) = D-glucono-1,5-lactone + NADH + H(+)
- Gld, Glucose 1-dehydrogenase (COG2303; EC 1.1.5.9): CPY97_RS00840 (WP_231923983.1, 501 aa), CPY97_RS00860 (WP_096420007.1, 539 aa), CPY97_RS00930 (WP_096420031.1, 521 aa), CPY97_RS01235 (WP_096420128.1, 581 aa)
  a quinone + D-glucose = D-glucono-1,5-lactone + a quinol
- Gnl, Gluconolactonase (COG3386; EC 3.1.1.17): CPY97_RS01535 (WP_096420223.1, 287 aa), CPY97_RS03360 (WP_096420788.1, 298 aa)
  D-glucono-1,5-lactone + H2O = D-gluconate + H(+)
- GntK, Gluconate kinase (COG3265; EC 2.7.1.12): CPY97_RS04065 (WP_096420899.1, 167 aa)
  D-gluconate + ATP = 6-phospho-D-gluconate + ADP + H(+)
- GntF, Gluconate kinase (COG1070; EC 2.7.1.12): CPY97_RS00485 (WP_096419893.1, 481 aa), CPY97_RS01735 (WP_096420296.1, 475 aa), CPY97_RS01795 (WP_096420316.1, 471 aa), CPY97_RS01900 (WP_096420351.1, 517 aa), CPY97_RS12395 (WP_096423094.1, 543 aa), CPY97_RS12945 (WP_096423183.1, 492 aa)
  D-gluconate + ATP = 6-phospho-D-gluconate + ADP + H(+)
- Gad, Gluconate dehydratase (COG4948; EC 4.2.1.39): CPY97_RS01555 (WP_096420231.1, 400 aa), CPY97_RS12085 (WP_096423049.1, 447 aa), CPY97_RS12745 (WP_096423152.1, 340 aa)
  D-gluconate = 2-dehydro-3-deoxy-D-gluconate + H2O
- GarK, Glycerate 2-kinase (COG1929; EC 2.7.1.165): CPY97_RS00465 (WP_096419888.1, 384 aa), CPY97_RS12280 (WP_096423078.1, 365 aa)
  (R)-glycerate + ATP = (2R)-2-phosphoglycerate + ADP + H(+)
Not found in this genome: CutA (COG1529), CutB (COG1319), CutC (COG2080), GckA (COG2379)
